Phospholipid biosynthesis in Halomicroarcula marina DT1

Genome GCF_024218775.1 (Euryarchaeota); 3 of 8 orthologous groups present.

- CdsA, CDP-diglyceride synthetase (COG0575; EC 2.7.7.41): NJQ44_RS16900 (WP_254272504.1, 181 aa)
  a 1,2-diacyl-sn-glycero-3-phosphate + CTP + H(+) = a CDP-1,2-diacyl-sn-glycerol + diphosphate
- Cls, Phosphatidylserine/phosphatidylglycerophosphate/cardiolipin synthase (COG1502; EC 2.7.8.8): NJQ44_RS12830 (WP_254271744.1, 547 aa)
  a CDP-1,2-diacyl-sn-glycerol + L-serine = a 1,2-diacyl-sn-glycero-3-phospho-L-serine + CMP + H(+)
- PgsA, Phosphatidylglycerophosphate synthase (COG0558; EC 2.7.8.5): NJQ44_RS09610 (WP_254271130.1, 201 aa)
  a CDP-1,2-diacyl-sn-glycerol + sn-glycerol 3-phosphate = a 1,2-diacyl-sn-glycero-3-phospho-(1'-sn-glycero-3'-phosphate) + CMP + H(+)
Not found in this genome: PlsB (COG2937), PlsC (COG0204), Psd (COG0688), PgpA (COG1267), PgpB (COG0671)
